Organism: Eptatretus burgeri. Proteins placed by automatic annotation (unreviewed entries).

Member: hyaluronan synthase (EC 2.4.1.212). Genes: ENSEBUG00000005405.1 (A0A8C4Q130)
  N-acetyl-beta-D-glucosaminyl-(1->4)-[hyaluronan](n) + UDP-alpha-D-glucuronate = [hyaluronan](n+1) + UDP + H(+) [RHEA:12528]
  [hyaluronan](n) + UDP-N-acetyl-alpha-D-glucosamine = N-acetyl-beta-D-glucosaminyl-(1->4)-[hyaluronan](n) + UDP + H(+) [RHEA:20465]

Pathway: hyaluronan biosynthesis (glycan biosynthesis) in Eptatretus burgeri.
